DTDP-L-rhamnose biosynthesis in Dethiosulfatibacter aminovorans DSM 17477

Class: Carbohydrate biosynthesis. Proteins placed by automatic annotation (unreviewed entries).

Other members. Genes: SAMN02745751_02702 (A0A1M6JTQ5)
